Pathway: Porphyrin metabolism - Kaistella antarctica
KEGG pathway cant00860
Organism: Kaistella antarctica (Prokaryotes > Bacteria > Bacteroidota > Kaistella)
The steps and any description are KEGG's general ones. This genome's genes are matched to them by orthology.
Only part of this genome's gene assignments is listed here.
Class: Metabolism > Metabolism of cofactors and vitamins

[Heme biosynthesis, plants and bacteria, glutamate => heme (module M00121, partly present)]
1) L-Glutamate => L-Glutamyl-tRNA(Glu). tRNA(Glu) + L-Glutamate + ATP <=> L-Glutamyl-tRNA(Glu) + Diphosphate + AMP (R05578, EC 6.1.1.17). Catalysed by glutamyl-tRNA synthetase: gltX (NCTC13489_02687).
2) L-Glutamyl-tRNA(Glu) => (S)-4-Amino-5-oxopentanoate. L-Glutamyl-tRNA(Glu) + NADPH + H+ <=> (S)-4-Amino-5-oxopentanoate + tRNA(Glu) + NADP+ (R04109, EC 1.2.1.70). Catalysed by glutamyl-tRNA reductase: hemA (NCTC13489_02117).
3) (S)-4-Amino-5-oxopentanoate => 5-Aminolevulinate. 5-Aminolevulinate <=> (S)-4-Amino-5-oxopentanoate (R02272, EC 5.4.3.8). Catalysed by glutamate-1-semialdehyde 2,1-aminomutase: hemL (NCTC13489_02742).
4) 5-Aminolevulinate => Porphobilinogen. 2 5-Aminolevulinate <=> Porphobilinogen + 2 H2O (R00036, EC 4.2.1.24). Catalysed by porphobilinogen synthase: hemB (NCTC13489_02858).
5) Porphobilinogen => Hydroxymethylbilane. 4 Porphobilinogen + H2O <=> Hydroxymethylbilane + 4 Ammonia (R00084, EC 2.5.1.61). Catalysed by hydroxymethylbilane synthase: hemC (NCTC13489_02116).
6) Hydroxymethylbilane => Uroporphyrinogen III. Reaction R03165.
7) Uroporphyrinogen III => Coproporphyrinogen III. Uroporphyrinogen III <=> Coproporphyrinogen III + 4 CO2 (R03197, EC 4.1.1.37). Catalysed by uroporphyrinogen decarboxylase: hemE (NCTC13489_02114).
8) Coproporphyrinogen III => Protoporphyrinogen IX. Coproporphyrinogen III + 2 S-Adenosyl-L-methionine <=> Protoporphyrinogen IX + 2 CO2 + 2 L-Methionine + 2 5'-Deoxyadenosine (R06895, EC 1.3.98.3). Catalysed by oxygen-independent coproporphyrinogen III oxidase: hemN_1 (NCTC13489_00147).
9) Protoporphyrinogen IX => Protoporphyrin. Reaction R03222 or R09489 or R12605.
10) Protoporphyrin => Heme. Protoporphyrin + Fe2+ <=> Heme + 2 H+ (R00310, EC 4.98.1.1). Catalysed by protoporphyrin/coproporphyrin ferrochelatase: hemH (NCTC13489_01617).

[Further reactions]
- Cob(II)yrinate a,c diamide => Adenosyl cobyrinate a,c diamide. 2 ATP + 2 Cob(II)yrinate a,c diamide + [Reduced NADPH---hemoprotein reductase] <=> 2 Triphosphate + 2 Adenosyl cobyrinate a,c diamide + [Oxidized NADPH---hemoprotein reductase] (R12184, EC 2.5.1.17). Catalysed by cob(I)alamin adenosyltransferase: yvqK (NCTC13489_01736).
- Coproporphyrin III => Fe-coproporphyrin III. Fe-coproporphyrin III + 2 H+ <=> Coproporphyrin III + Fe2+ (R11329, EC 4.99.1.9). Catalysed by protoporphyrin/coproporphyrin ferrochelatase: hemH.
- Cob(I)yrinate a,c diamide => Adenosyl cobyrinate a,c diamide. Cob(I)yrinate a,c diamide + ATP <=> Adenosyl cobyrinate a,c diamide + Triphosphate (R05220, EC 2.5.1.17). Catalysed by cob(I)alamin adenosyltransferase: yvqK.
- Uroporphyrinogen I => Coproporphyrinogen I. Uroporphyrinogen I <=> Coproporphyrinogen I + 4 CO2 (R04972, EC 4.1.1.37). Catalysed by uroporphyrinogen decarboxylase: hemE.
- Protoporphyrin => Magnesium protoporphyrin. ATP + Protoporphyrin + Magnesium cation + H2O <=> ADP + Orthophosphate + Magnesium protoporphyrin + 2 H+ (R03877, EC 6.6.1.1). Catalysed by magnesium chelatase subunit I: bchI (NCTC13489_01254).
- Cob(I)alamin => Cobamide coenzyme. ATP + Cob(I)alamin <=> Triphosphate + Cobamide coenzyme (R01492, EC 2.5.1.17). Catalysed by cob(I)alamin adenosyltransferase: yvqK.
- Cobinamide => Adenosyl cobinamide. ATP + Cobinamide <=> Triphosphate + Adenosyl cobinamide (R07268, EC 2.5.1.17). Catalysed by cob(I)alamin adenosyltransferase: yvqK.
